A KEGG organism pathway
Organism: Mycobacterium branderi (Prokaryotes > Bacteria > Actinomycetota > Mycobacterium)
Derived from the reference map by orthology, which does not show that the pathway is active here.

[Reactions]
- UDP-glucose => UDP-glucuronate. UDP-glucose + H2O + 2 NAD+ <=> UDP-glucuronate + 2 NADH + 2 H+ (R00286, EC 1.1.1.22). Catalysed by UDPglucose 6-dehydrogenase: udgA (MBRA_11490).
- D-Glucuronolactone <=> D-Glucarate. D-Glucuronolactone + NAD+ + 2 H2O <=> D-Glucarate + NADH + H+ (R02957, EC 1.2.1.3). Catalysed by aldehyde dehydrogenase (NAD+): MBRA_31390, MBRA_32880, MBRA_50400, MBRA_51760, MBRA_55620, MBRA_56760, MBRA_12920, MBRA_14200, MBRA_14700, MBRA_15520, aldA (MBRA_21640).
- 2,5-Dioxopentanoate <=> 2-Oxoglutarate. 2,5-Dioxopentanoate + NADP+ + H2O <=> 2-Oxoglutarate + NADPH + H+ (R00264, EC 1.2.1.3). Catalysed by aldehyde dehydrogenase (NAD+): MBRA_31390, MBRA_32880, MBRA_50400, MBRA_51760, MBRA_55620, MBRA_56760, MBRA_12920, MBRA_14200, MBRA_14700, MBRA_15520, aldA.

Name of this pathway: Ascorbate and aldarate metabolism - Mycobacterium branderi
KEGG pathway mbrd00053
Class: Metabolism > Carbohydrate metabolism
